# Predicted complex CNPY4-RXFP1-SLC29A2
Organism: Homo sapiens
Complex Portal accession: CPX-22526

Components:
1. SLC29A2 (Equilibrative nucleoside transporter 2, UniProt Q14542)
2. CNPY4 (Protein canopy homolog 4, UniProt Q8N129)
3. RXFP1 (Relaxin receptor 1, UniProt Q9HBX9)

hu.MAP: huMAP3_08578.1
Evidence: machine learning method evidence used in automatic assertion (ECO:0008004)